Organism: Brenneria alni. Proteins placed by automatic annotation (unreviewed entries).

Sub-pathway: 3-deoxy-D-manno-octulosonate from D-ribulose 5-phosphate
Step 2 of 3: 3-deoxy-8-phosphooctulonate synthase (EC 2.5.1.55). Genes: kdsA (BIY29_11540, A0A421DMT5)
  D-arabinose 5-phosphate + phosphoenolpyruvate + H2O = 3-deoxy-alpha-D-manno-2-octulosonate-8-phosphate + phosphate [RHEA:14053]
Step 3 of 3: 3-deoxy-manno-octulosonate-8-phosphatase (EC 3.1.3.45). Genes: BIY29_02605 (A0A421DSZ8)
  3-deoxy-alpha-D-manno-2-octulosonate-8-phosphate + H2O = 3-deoxy-alpha-D-manno-oct-2-ulosonate + phosphate [RHEA:11500]

Pathway: 3-deoxy-D-manno-octulosonate biosynthesis (carbohydrate biosynthesis) in Brenneria alni.
